# Photosynthesis > photophosphorylation > ATP synthase complex > peripheral CF1 subcomplex > subunit epsilon

Organism: Solanum tuberosum
Source: MapMan bin assignment (Mercator4 v7, UniTato)

Genes assigned to this bin (1):
- Soltu.DM.01G013670

Identifier: 1.1.9.2.5
Parent bin: Photosynthesis > photophosphorylation > ATP synthase complex > peripheral CF1 subcomplex
